Thymidylate biosynthesis in Candidatus Methanogranum sp. U3.2.1

Genome GCA_019262145.1 (Thermoplasmatota); 3 of 7 orthologous groups present.

- Dcd, dCTP deaminase (COG0717; EC 3.5.4.13): KRP56_05985 (UAL07378.1, 163 aa)
- ThyX, Thymidylate synthase, FAD-dependent (COG1351; EC 2.1.1.148): KRP56_07725 (UAL07677.1, 220 aa)
- Tmk, Thymidylate kinase (COG0125; EC 2.7.4.9): KRP56_00800 (UAL07837.1, 197 aa), KRP56_05900 (UAL07362.1, 186 aa)
Not found in this genome: NrdD (COG1328), Dut (COG0756), Dut2 (COG4508), ThyA (COG0207)
